A KEGG organism pathway
Organism: Brevundimonas vesicularis (Prokaryotes > Bacteria > Alphaproteobacteria > Brevundimonas)
Derived from the reference map by orthology, which does not show that the pathway is active here.

## Genes
CEP68_04585: Ku protein [K10979]
ligD (CEP68_04590): DNA ligase D [K01971; EC 6.5.1.1]

The pathway described above: Non-homologous end-joining - Brevundimonas vesicularis
KEGG pathway bvc03450
Class: Genetic Information Processing > Replication and repair

Nonhomologous end joining (NHEJ) eliminates DNA double-strand breaks (DSBs) by direct ligation. NHEJ involves binding of the KU heterodimer to double-stranded DNA ends, recruitment of DNA-PKcs (MRX complex in yeast), processing of ends, and recruitment of the DNA ligase IV (LIG4)-XRCC4 complex, which brings about ligation. A recent study shows that bacteria accomplish NHEJ using just two proteins (Ku and DNA ligase), whereas eukaryotes require many factors. NHEJ repairs DSBs at all stages of the cell cycle, bringing about the ligation of two DNA DSBs without the need for sequence homology, and so is error-prone.
